A KEGG organism pathway
Organism: Orbus mooreae (Prokaryotes > Bacteria > other Gammaproteobacteria > Orbus)
The steps and any description are KEGG's general ones. This genome's genes are matched to them by orthology.

Genes
  RHO11_08895: beta-galactosidase [K01190; EC 3.2.1.23]

The pathway described above: Other glycan degradation - Orbus mooreae
KEGG pathway omo00511
Class: Metabolism > Glycan biosynthesis and metabolism
